A KEGG organism pathway
Organism: Sphingomonas sp. KC8 (Prokaryotes > Bacteria > Alphaproteobacteria > Sphingomonas)
The steps and any description are KEGG's general ones. This genome's genes are matched to them by orthology.

## Reaction sequence 1
(1) Propanoyl-CoA => (S)-Methylmalonyl-CoA. ATP + Propanoyl-CoA + HCO3- <=> ADP + Orthophosphate + (S)-Methylmalonyl-CoA (R01859, EC 6.4.1.3). Catalysed by propionyl-CoA carboxylase alpha subunit: KC8_14085; propionyl-CoA carboxylase beta subunit: KC8_14115; acetyl-CoA/propionyl-CoA/long-chain acyl-CoA carboxylase, biotin carboxylase, biotin carboxyl carrier protein: KC8_01910.
(2) (S)-Methylmalonyl-CoA <=> (R)-Methylmalonyl-CoA. (R)-Methylmalonyl-CoA <=> (S)-Methylmalonyl-CoA (R02765, EC 5.1.99.1). Catalysed by methylmalonyl-CoA/ethylmalonyl-CoA epimerase: KC8_05295, KC8_06365, KC8_14110.
(3) (R)-Methylmalonyl-CoA <=> Succinyl-CoA (R00833, EC 5.4.99.2). Catalysed by methylmalonyl-CoA mutase: KC8_14100.

## Further reactions
* Propenoyl-CoA <=> 3-Hydroxypropionyl-CoA. 3-Hydroxypropionyl-CoA <=> Propenoyl-CoA + H2O (R03045, EC 4.2.1.17). Catalysed by enoyl-CoA hydratase: KC8_11435; 3-hydroxyacyl-CoA dehydrogenase / enoyl-CoA hydratase / 3-hydroxybutyryl-CoA epimerase: KC8_06305.
* 3-Oxopropanoate => Acetyl-CoA. 3-Oxopropanoate + CoA + NAD+ <=> Acetyl-CoA + CO2 + NADH + H+ (R00705, EC 1.2.1.18, 1.2.1.27). Catalysed by malonate-semialdehyde dehydrogenase (acetylating) / methylmalonate-semialdehyde dehydrogenase: KC8_11450.
* 3-Oxopropanoate => Acetyl-CoA. 3-Oxopropanoate + CoA + NADP+ <=> Acetyl-CoA + CO2 + NADPH + H+ (R00706, EC 1.2.1.18). Catalysed by malonate-semialdehyde dehydrogenase (acetylating) / methylmalonate-semialdehyde dehydrogenase: KC8_11450.
* (Z)-But-2-ene-1,2,3-tricarboxylate <=> (2S,3R)-3-Hydroxybutane-1,2,3-tricarboxylate. (2S,3R)-3-Hydroxybutane-1,2,3-tricarboxylate <=> (Z)-But-2-ene-1,2,3-tricarboxylate + H2O (R04425, EC 4.2.1.99). Catalysed by aconitate hydratase A / 2-methylisocitrate dehydratase: KC8_12880.
* (2S,3R)-3-Hydroxybutane-1,2,3-tricarboxylate <=> Succinate. (2S,3R)-3-Hydroxybutane-1,2,3-tricarboxylate <=> Pyruvate + Succinate (R00409, EC 4.1.3.30). Catalysed by isocitrate/methylisocitrate lyase: KC8_05660.
* Propanoyl-CoA <=> Propionyladenylate. Propionyladenylate + CoA <=> AMP + Propanoyl-CoA (R00926, EC 6.2.1.1). Catalysed by acetyl-CoA synthetase: KC8_00610.
* Propionyladenylate <=> Propanoate. ATP + Propanoate <=> Diphosphate + Propionyladenylate (R01354, EC 6.2.1.1). Catalysed by acetyl-CoA synthetase: KC8_00610.
* Thiamin diphosphate + 2-Oxobutanoate => 2-(alpha-Hydroxypropyl)thiamine diphosphate. 2-Oxobutanoate + Thiamin diphosphate <=> 2-(alpha-Hydroxypropyl)thiamine diphosphate + CO2 (R10996, EC 1.2.4.4). Catalysed by 2-oxoisovalerate dehydrogenase E1 component subunit alpha: KC8_03345; 2-oxoisovalerate dehydrogenase E1 component subunit beta: KC8_03340.
* 2-(alpha-Hydroxypropyl)thiamine diphosphate + Enzyme N6-(lipoyl)lysine <=> Enzyme N6-(S-propyldihydrolipoyl)lysine + Thiamin diphosphate (R10997, EC 1.2.4.4). Catalysed by 2-oxoisovalerate dehydrogenase E1 component subunit alpha: KC8_03345; 2-oxoisovalerate dehydrogenase E1 component subunit beta: KC8_03340.
* Enzyme N6-(S-propyldihydrolipoyl)lysine => Enzyme N6-(dihydrolipoyl)lysine + Propanoyl-CoA. Propanoyl-CoA + Enzyme N6-(dihydrolipoyl)lysine <=> CoA + Enzyme N6-(S-propyldihydrolipoyl)lysine (R10998, EC 2.3.1.168). Catalysed by 2-oxoisovalerate dehydrogenase E2 component (dihydrolipoyl transacylase): KC8_03335.
* Enzyme N6-(dihydrolipoyl)lysine => Enzyme N6-(lipoyl)lysine. Enzyme N6-(dihydrolipoyl)lysine + NAD+ <=> Enzyme N6-(lipoyl)lysine + NADH + H+ (R07618, EC 1.8.1.4). Catalysed by dihydrolipoyl dehydrogenase: KC8_15430, KC8_18010.
* 3-Oxopropanoate <=> beta-Alanine. L-Alanine + 3-Oxopropanoate <=> Pyruvate + beta-Alanine (R00907, EC 2.6.1.18). Catalysed by beta-alanine--pyruvate transaminase: KC8_12770.
* Acetyl-CoA => Malonyl-CoA. ATP + Acetyl-CoA + HCO3- <=> ADP + Orthophosphate + Malonyl-CoA (R00742, EC 6.4.1.2). Catalysed by acetyl-CoA carboxylase, biotin carboxylase subunit: KC8_07095; acetyl-CoA carboxylase carboxyl transferase subunit alpha: KC8_04465; acetyl-CoA carboxylase carboxyl transferase subunit beta: KC8_03505; acetyl-CoA carboxylase biotin carboxyl carrier protein: KC8_07090; acetyl-CoA/propionyl-CoA/long-chain acyl-CoA carboxylase, biotin carboxylase, biotin carboxyl carrier protein: KC8_01910.
* (S)-Methylmalonate semialdehyde => Propanoyl-CoA. (S)-Methylmalonate semialdehyde + CoA + NAD+ <=> Propanoyl-CoA + CO2 + NADH + H+ (R00935, EC 1.2.1.27). Catalysed by malonate-semialdehyde dehydrogenase (acetylating) / methylmalonate-semialdehyde dehydrogenase: KC8_11450.
* Succinate <=> Succinyl-CoA. ATP + Succinate + CoA <=> ADP + Orthophosphate + Succinyl-CoA (R00405, EC 6.2.1.5). Catalysed by succinyl-CoA synthetase alpha subunit: KC8_17995; succinyl-CoA synthetase beta subunit: KC8_14340.

## Compounds on the reference map, across all species
Acetyl-CoA; Oxaloacetate; Succinate; Thiamin diphosphate; Malonyl-CoA; Succinyl-CoA; beta-Alanine; Propanoyl-CoA; 2-Oxobutanoate; Glycerone phosphate; Propanoate; (S)-Lactate; 3-Oxopropanoate; (S)-Lactaldehyde; Propanal; Acrylic acid; Methylglyoxal; Propane-1,2-diol; (S)-Methylmalonyl-CoA; Propynoate; Lactoyl-CoA; Propenoyl-CoA; 3-Hydroxypropanoate; (R)-Methylmalonyl-CoA; Methylmalonate; 2-Methylcitrate; beta-Alanyl-CoA; Propanoyl phosphate; (Z)-But-2-ene-1,2,3-tricarboxylate; (2S,3R)-3-Hydroxybutane-1,2,3-tricarboxylate; Hydroxyacetone; 3-Hydroxypropionyl-CoA; Propane-1-ol; Propionyladenylate; 2-Hydroxybutanoic acid; 3-Oxopropionyl-CoA; (S)-Methylmalonate semialdehyde; Enzyme N6-(lipoyl)lysine; Enzyme N6-(dihydrolipoyl)lysine; 2-(alpha-Hydroxypropyl)thiamine diphosphate; Enzyme N6-(S-propyldihydrolipoyl)lysine; 2-Methyl-trans-aconitate

Name of this pathway: Propanoate metabolism - Sphingomonas sp. KC8
KEGG pathway spkc00640
Class: Metabolism > Carbohydrate metabolism

## Modules complete in this genome
* Propanoyl-CoA metabolism, propanoyl-CoA => succinyl-CoA (M00741)

## Related pathways
* Glycolysis / Gluconeogenesis; Citrate cycle (TCA cycle); Glycine, serine and threonine metabolism; Cysteine and methionine metabolism; Valine, leucine and isoleucine degradation; beta-Alanine metabolism; Pyruvate metabolism; C5-Branched dibasic acid metabolism; Pantothenate and CoA biosynthesis
